MapMan bin: Chromatin organisation > post-translational histone modification > histone lysine methylation > class-I histone methyltransferase activities > PRC2 histone methylation complex > associated protein factors > PRC2-VRN-interacting factor (VIN3/VEL)
Species: Erigeron canadensis
Database: MapMan bin assignment (PLAZA 5.0)
Identifier: 12.3.3.2.1.2.2
Parent bin: Chromatin organisation > post-translational histone modification > histone lysine methylation > class-I histone methyltransferase activities > PRC2 histone methylation complex > associated protein factors

Genes assigned to this bin (5):
- ECA236G0788
- ECA240G2627
- ECA234G0384
- ECA232G3253
- ECA234G4532
